Pathway: ErbB signaling pathway - Prionailurus bengalensis (leopard cat)
KEGG pathway pbg04012
Organism: Prionailurus bengalensis (leopard cat) (Eukaryotes > Animals > Mammals > Carnivora)
Derived from the reference map by orthology, which does not show that the pathway is active here.
Class: Environmental Information Processing > Signal transduction

The ErbB family of receptor tyrosine kinases (RTKs) couples binding of extracellular growth factor ligands to intracellular signaling pathways regulating diverse biologic responses, including proliferation, differentiation, cell motility, and survival. Ligand binding to the four closely related members of this RTK family -epidermal growth factor receptor (EGFR, also known as ErbB-1 or HER1), ErbB-2 (HER2), ErbB-3 (HER3), and ErbB-4 (HER4)-induces the formation of receptor homo- and heterodimers and the activation of the intrinsic kinase domain, resulting in phosphorylation on specific tyrosine residues (pY) within the cytoplasmic tail. Signaling effectors containing binding pockets for pY-containing peptides are recruited to activated receptors and induce the various signaling pathways. The Shc- and/or Grb2-activated mitogen-activated protein kinase (MAPK) pathway is a common target downstream of all ErbB receptors. Similarly, the phosphatidylinositol-3-kinase (PI-3K) pathway is directly or indirectly activated by most ErbBs. Several cytoplasmic docking proteins appear to be recruited by specific ErbB receptors and less exploited by others. These include the adaptors Crk, Nck, the phospholipase C gamma (PLCgamma), the intracellular tyrosine kinase Src, or the Cbl E3 ubiquitin protein ligase.

## Interactions and regulation (reference wiring, genes placed by orthology)
EGF activates EGFR.
EGFR activates PLCG1/PLCG2, STAT5B/122485600 [STAT5A], CRKL/CRK and SHC1 group (SHC1, SHC2, SHC3, SHC4) by phosphorylation.
EGFR activates SRC and GRB2.
PLCG1/PLCG2 is linked to CAMK2D group (CAMK2D, CAMK2B, CAMK2A, CAMK2G) via D-myo-Inositol 1,4,5-trisphosphate.
PLCG1/PLCG2 is linked to PRKCA/PRKCB/PRKCG via Diacylglycerol.
SRC activates PTK2 by phosphorylation.
CRKL/CRK activates ABL1/ABL2.
SHC1 group activates GRB2.
GRB2 activates SOS2/SOS1.
SOS2/SOS1 activates HRAS/KRAS/NRAS.
HRAS/KRAS/NRAS activates BRAF/RAF1/ARAF.
BRAF/RAF1/ARAF activates MAP2K1/MAP2K2 by phosphorylation.
MAP2K1/MAP2K2 activates MAPK1/MAPK3 by phosphorylation.
MAPK1/MAPK3 activates MYC and ELK1 by phosphorylation.
GRB2 activates GAB1.
GAB1 activates PIK3CD group (PIK3CD, PIK3CA, PIK3CB, PIK3R3, PIK3R2, PIK3R1).
PIK3CD group is linked to AKT1/AKT3/AKT2 via Phosphatidylinositol-3,4,5-trisphosphate.
AKT1/AKT3/AKT2 activates MTOR by phosphorylation.
AKT1/AKT3/AKT2 inhibits BAD, GSK3B, CDKN1B and CDKN1A by phosphorylation.
MTOR activates RPS6KB2/RPS6KB1 by phosphorylation.
MTOR inhibits EIF4EBP1 by phosphorylation.
EGFR activates PLCG1/PLCG2, CBL/CBLB, STAT5B/122485600 [STAT5A] and CRKL/CRK by phosphorylation.
EGFR activates SRC and GRB2.
EGFR acts indirectly on NCK1/NCK2.
NCK1/NCK2 activates PAK1 group (PAK1, PAK2, PAK3, PAK4, PAK5, PAK6).
PAK1 group acts indirectly on MAP2K4/MAP2K7.
MAP2K4/MAP2K7 activates MAPK10/MAPK9/MAPK8 by phosphorylation.
MAPK10/MAPK9/MAPK8 activates JUN and ELK1 by phosphorylation.
TGFA activates EGFR.
AREG activates EGFR.
BTC activates EGFR and ERBB4.
ERBB4 activates SHC1 group by phosphorylation.
ERBB4 activates GRB2 and PIK3CD group.
ERBB4 activates STAT5B/122485600 [STAT5A] by phosphorylation.
HBEGF activates EGFR and ERBB4.
EREG activates EGFR and ERBB4.
ERBB2 activates SHC1 group by phosphorylation.
ERBB2 activates GRB2.
NRG1 activates ERBB3 and ERBB4.
ERBB3 activates PIK3CD group.
NRG2 activates ERBB3 and ERBB4.
The complex of ERBB3 + ERBB2 activates SHC1 group by phosphorylation.
The complex of ERBB3 + ERBB2 activates GRB2.
NRG3 activates ERBB4.
NRG4 activates ERBB4.
The complex of ERBB4 + ERBB2 activates SHC1 group by phosphorylation.
The complex of ERBB4 + ERBB2 activates GRB2 and PIK3CD group.

## Genes
PIK3CD (122482064): phosphatidylinositol 4,5-bisphosphate 3-kinase catalytic subunit delta isoform isoform X1 [K00922; EC 2.7.1.153]
PIK3CA (122491710): phosphatidylinositol 4,5-bisphosphate 3-kinase catalytic subunit alpha isoform [K00922; EC 2.7.1.153]
PIK3CB (122491934): LOW QUALITY PROTEIN: phosphatidylinositol 4,5-bisphosphate 3-kinase catalytic subunit beta isoform [K00922; EC 2.7.1.153]
PLCG1 (122496268): 1-phosphatidylinositol 4,5-bisphosphate phosphodiesterase gamma-1 isoform X1 [K01116; EC 3.1.4.11]
BAD (122483950): bcl2-associated agonist of cell death [K02158]
PIK3R3 (122480440): phosphatidylinositol 3-kinase regulatory subunit gamma [K02649]
PIK3R2 (122487093): phosphatidylinositol 3-kinase regulatory subunit beta [K02649]
PIK3R1 (122489641): phosphatidylinositol 3-kinase regulatory subunit alpha isoform X1 [K02649]
PRKCA (122485801): protein kinase C alpha type isoform X1 [K02677; EC 2.7.11.13]
HRAS (122484176): GTPase HRas isoform X1 [K02833]
GSK3B (122491479): glycogen synthase kinase-3 beta isoform X1 [K03083; EC 2.7.11.26]
SOS2 (122469065): son of sevenless homolog 2 isoform X1 [K03099]
SOS1 (122497238): son of sevenless homolog 1 isoform X1 [K03099]
EGF (122477450): LOW QUALITY PROTEIN: pro-epidermal growth factor [K04357]
EGFR (122487677): LOW QUALITY PROTEIN: epidermal growth factor receptor [K04361; EC 2.7.10.1]
GRB2 (122485897): growth factor receptor-bound protein 2 [K04364]
BRAF (122488405): serine/threonine-protein kinase B-raf isoform X1 [K04365; EC 2.7.11.1]
RAF1 (122487521): LOW QUALITY PROTEIN: RAF proto-oncogene serine/threonine-protein kinase [K04366; EC 2.7.11.1]
MAP2K1 (122468485): dual specificity mitogen-activated protein kinase kinase 1 isoform X1 [K04368; EC 2.7.12.2]
MAP2K2 (122486708): dual specificity mitogen-activated protein kinase kinase 2 isoform X1 [K04369; EC 2.7.12.2]
MAPK1 (122470517): mitogen-activated protein kinase 1 [K04371; EC 2.7.11.24]
MAPK3 (122471493): mitogen-activated protein kinase 3 isoform X1 [K04371; EC 2.7.11.24]
ELK1 (122477978): ETS domain-containing protein Elk-1 [K04375]
MYC (122495809): myc proto-oncogene protein [K04377]
PAK1 (122483301): serine/threonine-protein kinase PAK 1 [K04409; EC 2.7.11.1]
PAK2 (122491570): serine/threonine-protein kinase PAK 2 [K04410; EC 2.7.11.1]
MAP2K4 (122484971): dual specificity mitogen-activated protein kinase kinase 4 [K04430; EC 2.7.12.2]
MAP2K7 (122488616): dual specificity mitogen-activated protein kinase kinase 7 isoform X1 [K04431; EC 2.7.12.2]
CRKL (122470502): crk-like protein [K04438]
CRK (122485124): adapter molecule crk isoform X1 [K04438]
MAPK10 (122478691): mitogen-activated protein kinase 10 isoform X1 [K04440; EC 2.7.11.24]
MAPK9 (122485896): mitogen-activated protein kinase 9 isoform X1 [K04440; EC 2.7.11.24]
MAPK8 (122492960): mitogen-activated protein kinase 8 isoform X1 [K04440; EC 2.7.11.24]
JUN (122480569): transcription factor AP-1 [K04448]
AKT1 (122469592): RAC-alpha serine/threonine-protein kinase isoform X1 [K04456; EC 2.7.11.1]
AKT3 (122476061): RAC-gamma serine/threonine-protein kinase isoform X1 [K04456; EC 2.7.11.1]
AKT2 (122494042): RAC-beta serine/threonine-protein kinase isoform X1 [K04456; EC 2.7.11.1]
CAMK2D (122476883): calcium/calmodulin-dependent protein kinase type II subunit delta isoform X1 [K04515; EC 2.7.11.17]
CAMK2B (122487629): calcium/calmodulin-dependent protein kinase type II subunit beta isoform X1 [K04515; EC 2.7.11.17]
CAMK2A (122493437): calcium/calmodulin-dependent protein kinase type II subunit alpha isoform X1 [K04515; EC 2.7.11.17]
CAMK2G (122493468): calcium/calmodulin-dependent protein kinase type II subunit gamma isoform X1 [K04515; EC 2.7.11.17]
RPS6KB2 (122484054): ribosomal protein S6 kinase beta-2 isoform X1 [K04688; EC 2.7.11.1]
RPS6KB1 (122485296): ribosomal protein S6 kinase beta-1 isoform X1 [K04688; EC 2.7.11.1]
CBL (122483059): E3 ubiquitin-protein ligase CBL isoform X1 [K04707; EC 2.3.2.27]
ERBB2 (122485481): receptor tyrosine-protein kinase erbB-2 isoform X1 [K05083; EC 2.7.10.1]
ERBB3 (122473747): receptor tyrosine-protein kinase erbB-3 [K05084; EC 2.7.10.1]
ERBB4 (122481727): receptor tyrosine-protein kinase erbB-4 isoform X1 [K05085; EC 2.7.10.1]
NRG1 (122471875): LOW QUALITY PROTEIN: pro-neuregulin-1, membrane-bound isoform [K05455]
NRG2 (122480437): neuregulin 2 [K05456]
NRG3 (122492921): neuregulin 3 [K05457]
NRG4 (122468373): neuregulin 4 [K05458]
SRC (122496297): proto-oncogene tyrosine-protein kinase Src isoform X1 [K05704; EC 2.7.10.2]
PTK2 (122495851): focal adhesion kinase 1 isoform X1 [K05725; EC 2.7.10.2]
PAK3 (122477541): LOW QUALITY PROTEIN: serine/threonine-protein kinase PAK 3 [K05733; EC 2.7.11.1]
PAK4 (122494071): serine/threonine-protein kinase PAK 4 isoform X1 [K05734; EC 2.7.11.1]
PAK6 (122468785): serine/threonine-protein kinase PAK 6 [K05735; EC 2.7.11.1]
PAK5 (122496567): serine/threonine-protein kinase PAK 5 isoform X1 [K05736; EC 2.7.11.1]
PLCG2 (122494519): 1-phosphatidylinositol 4,5-bisphosphate phosphodiesterase gamma-2 [K05859; EC 3.1.4.11]
SHC1 (122476583): SHC-transforming protein 1 isoform X1 [K06279]
ABL1 (122474547): tyrosine-protein kinase ABL1 isoform X1 [K06619; EC 2.7.10.2]
CDKN1B (122473385): cyclin-dependent kinase inhibitor 1B [K06624]
CDKN1A (122489448): cyclin-dependent kinase inhibitor 1 [K06625]
MTOR (122479919): serine/threonine-protein kinase mTOR isoform X1 [K07203; EC 2.7.11.1]
EIF4EBP1 (122473604): eukaryotic translation initiation factor 4E-binding protein 1 [K07205]
NCK1 (122491951): NCK adaptor protein 1 [K07365]
KRAS (122473961): GTPase KRas [K07827]
NRAS (122480981): GTPase NRas [K07828]
HBEGF (122481122): proheparin-binding EGF-like growth factor [K08523]
TGFA (122496971): protransforming growth factor alpha isoform X1 [K08774]
ARAF (122477714): serine/threonine-protein kinase A-Raf [K08845; EC 2.7.11.1]
ABL2 (122475624): tyrosine-protein kinase ABL2 isoform X1 [K08887; EC 2.7.10.2]
GAB1 (122476006): GRB2-associated-binding protein 1 [K09593]
AREG (122478792): amphiregulin [K09782]
BTC (122478790): probetacellulin isoform X1 [K09783]
EREG (122478793): proepiregulin [K09784]
122485600: signal transducer and activator of transcription 5A isoform X1 [K11223]
STAT5B (122485599): signal transducer and activator of transcription 5B isoform X1 [K11224]
SHC2 (122486600): SHC-transforming protein 2 [K17447]
SHC3 (122475305): SHC-transforming protein 3 [K17448]
SHC4 (122468671): SHC-transforming protein 4 [K17449]
PRKCB (122471545): protein kinase C beta type isoform X1 [K19662; EC 2.7.11.13]
PRKCG (122494748): protein kinase C gamma type [K19663; EC 2.7.11.13]
NCK2 (122496665): NCK adaptor protein 2 [K19862]
CBLB (122491397): E3 ubiquitin-protein ligase CBL-B isoform X1 [K22517; EC 2.3.2.27]
